Pathway: Protein export - Dermatobacter hominis
KEGG pathway dhi03060
Organism: Dermatobacter hominis (Prokaryotes > Bacteria > Actinomycetota > Dermatobacter)
The steps and any description are KEGG's general ones. This genome's genes are matched to them by orthology.
Only part of this genome's gene assignments is listed here.
Class: Genetic Information Processing > Folding, sorting and degradation

Genes
- LH044_00015: ArsA family ATPase [K01551; EC 7.3.2.7, 7.3.-.-]
- secD (LH044_01185): preprotein translocase subunit SecD [K03072]
- secE (LH044_11110): preprotein translocase subunit SecE [K03073]
- secF (LH044_01190): preprotein translocase subunit SecF [K03074]
- secG (LH044_04190): preprotein translocase subunit SecG [K03075]
- secY (LH044_10930): preprotein translocase subunit SecY [K03076]
- lepB (LH044_02350): signal peptidase I [K03100; EC 3.4.21.89]
- LH044_00265: signal peptidase II [K03101; EC 3.4.23.36]
- ffh (LH044_04930): signal recognition particle protein [K03106; EC 3.6.5.4]
- ftsY (LH044_04965): fused signal recognition particle receptor [K03110]
- tatC (LH044_02330): sec-independent protein translocase protein TatC [K03118]
- yajC (LH044_01180): preprotein translocase subunit YajC [K03210]
- LH044_13485: YidC/Oxa1 family membrane protein insertase [K03217]
- LH044_15250: signal peptidase I [K13280; EC 3.4.21.89]
